EMBL GEMs Legionella lansingensis DSM 19556 ATCC 49751: Membrane Lipid Metabolism
Organism: Legionella lansingensis DSM 19556 ATCC 49751
56 reactions and 26 genes.
The model file names no subsystems; reactions are grouped by the subsystem or pathway that their identifiers have in BiGG, VMH, KEGG or MetaCyc, so a group may be only a fragment of its pathway.

1. Acyl-CoA dehydrogenase (butanoyl-CoA), EC 1.3.99.3
   Butanoyl-CoA + Flavin adenine dinucleotide oxidized <=> Crotonoyl-CoA + Flavin adenine dinucleotide reduced  (cytosol)
   Genes: WP_028372270.1 or WP_028372484.1 or WP_028373117.1 or WP_028374309.1

2. 3-hydroxyacyl-CoA dehydratase (3-hydroxybutanoyl-CoA), EC 4.2.1.55
   (S)-3-Hydroxybutanoyl-CoA <=> Crotonoyl-CoA + H2O  (cytosol)
   Genes: WP_028373691.1 or WP_028374310.1

3. Acyl-CoA dehydrogenase (hexanoyl-CoA), EC 1.3.99.3
   Flavin adenine dinucleotide oxidized + Hexanoyl-CoA (n-C6:0CoA) <=> Flavin adenine dinucleotide reduced + Trans-Hex-2-enoyl-CoA  (cytosol)
   Genes: WP_028372270.1 or WP_028372484.1 or WP_028373117.1 or WP_028374309.1

4. 3-hydroxyacyl-CoA dehydratase (3-hydroxyhexanoyl-CoA), EC 4.2.1.74
   (S)-3-Hydroxyhexanoyl-CoA <=> H2O + Trans-Hex-2-enoyl-CoA  (cytosol)
   Genes: WP_028373691.1 or WP_028374310.1

5. Acyl-CoA dehydrogenase (octanoyl-CoA), EC 1.3.99.3
   Flavin adenine dinucleotide oxidized + Octanoyl-CoA (n-C8:0CoA) <=> Flavin adenine dinucleotide reduced + Trans-Oct-2-enoyl-CoA  (cytosol)
   Genes: WP_028372270.1 or WP_028372484.1 or WP_028373117.1 or WP_028374309.1

6. 3-hydroxyacyl-CoA dehydratase (3-hydroxyoctanoyl-CoA), EC 4.2.1.74
   (S)-3-Hydroxyoctanoyl-CoA <=> H2O + Trans-Oct-2-enoyl-CoA  (cytosol)
   Genes: WP_028373691.1 or WP_028374310.1

7. Acyl-CoA dehydrogenase (dodecanoyl-CoA), EC 1.3.99.3
   Dodecanoyl-CoA (n-C12:0CoA) + Flavin adenine dinucleotide oxidized => Trans-Dodec-2-enoyl-CoA + Flavin adenine dinucleotide reduced  (cytosol)
   Genes: WP_028372270.1 or WP_028372484.1 or WP_028373117.1 or WP_028374309.1

8. 3-hydroxyacyl-CoA dehydratase (3-hydroxydodecanoyl-CoA), EC 4.2.1.74
   (S)-3-Hydroxydodecanoyl-CoA <=> Trans-Dodec-2-enoyl-CoA + H2O  (cytosol)
   Genes: WP_028373691.1 or WP_028374310.1

9. Acyl-CoA dehydrogenase (tetradecanoyl-CoA), EC 1.3.99.3
   Flavin adenine dinucleotide oxidized + Tetradecanoyl-CoA (n-C14:0CoA) <=> Flavin adenine dinucleotide reduced + Trans-Tetradec-2-enoyl-CoA  (cytosol)
   Genes: WP_028372270.1 or WP_028372484.1 or WP_028373117.1 or WP_028374309.1

10. 3-cis-2-trans-enoyl-CoA isomerase, EC 5.3.3.8
   Tetradecenoyl-CoA (n-C14:1CoA) <=> Trans-Tetradec-2-enoyl-CoA  (cytosol)
   Genes: WP_028373691.1 or WP_028374310.1

11. 3-hydroxyacyl-CoA dehydratase (3-hydroxytetradecanoyl-CoA), EC 4.2.1.74
   (S)-3-Hydroxytetradecanoyl-CoA <=> H2O + Trans-Tetradec-2-enoyl-CoA  (cytosol)
   Genes: WP_028373691.1 or WP_028374310.1

12. Acyl-CoA dehydrogenase (octadecanoyl-CoA)
   Flavin adenine dinucleotide oxidized + Stearoyl-CoA (n-C18:0CoA) <=> Flavin adenine dinucleotide reduced + Trans-Octadec-2-enoyl-CoA  (cytosol)
   Genes: WP_028372484.1 or WP_028373117.1 or WP_028374309.1

13. 3-cis-2-trans-enoyl-CoA isomerase, EC 5.3.3.8
   Octadecenoyl-CoA (n-C18:1CoA) <=> Trans-Octadec-2-enoyl-CoA  (cytosol)
   Genes: WP_028373691.1 or WP_028374310.1

14. 3-hydroxyacyl-CoA dehydratase (3-hydroxyoctadecanoyl-CoA), EC 4.2.1.134
   (S)-3-Hydroxyoctadecanoyl-CoA <=> H2O + Trans-Octadec-2-enoyl-CoA  (cytosol)
   Genes: WP_028373691.1 or WP_028374310.1

15. 3-cis-2-trans-enoyl-CoA isomerase, EC 5.3.3.8
   Hexadecenoyl-CoA (n-C16:1CoA) <=> Trans-Hexadec-2-enoyl-CoA  (cytosol)
   Genes: WP_028373691.1 or WP_028374310.1

16. Acyl-CoA dehydrogenase (hexadecanoyl-CoA), EC 1.3.99.3
   Flavin adenine dinucleotide oxidized + Palmitoyl-CoA (n-C16:0CoA) <=> Flavin adenine dinucleotide reduced + Trans-Hexadec-2-enoyl-CoA  (cytosol)
   Genes: WP_028372270.1 or WP_028372484.1 or WP_028373117.1 or WP_028374309.1

17. 3-hydroxyacyl-CoA dehydratase (3-hydroxyhexadecanoyl-CoA), EC 4.2.1.74
   (S)-3-Hydroxyhexadecanoyl-CoA <=> H2O + Trans-Hexadec-2-enoyl-CoA  (cytosol)
   Genes: WP_028373691.1 or WP_028374310.1

18. Acetyl-CoA C-acetyltransferase, EC 2.3.1.9
   2 Acetyl-CoA <=> Acetoacetyl-CoA + Coenzyme A  (cytosol)
   Genes: WP_028372701.1 or WP_028373690.1 or WP_028374015.1

19. 3-hydroxyacyl-CoA dehydrogenase (acetoacetyl-CoA), EC 1.1.1.35
   Acetoacetyl-CoA + H+ + Nicotinamide adenine dinucleotide - reduced <=> (S)-3-Hydroxybutanoyl-CoA + Nicotinamide adenine dinucleotide  (cytosol)
   Genes: WP_028373691.1

20. 3-hydroxyacyl-CoA dehydrogenase (acetoacetyl-CoA), EC 1.1.1.35
   (S)-3-Hydroxybutanoyl-CoA + Nicotinamide adenine dinucleotide => Acetoacetyl-CoA + H+ + Nicotinamide adenine dinucleotide - reduced  (cytosol)
   Genes: WP_028373137.1 or WP_028373691.1

21. 3-ketoacyl-CoA thiolase, EC 2.3.1.9
   Acetoacetyl-CoA + Coenzyme A => 2 Acetyl-CoA  (cytosol)
   Genes: WP_028372701.1 or WP_028373417.1

22. Acetyl-CoA C-acyltransferase (butanoyl-CoA) (r), EC 2.3.1.9
   Acetyl-CoA + Butanoyl-CoA <=> 3-Oxohexanoyl-CoA + Coenzyme A  (cytosol)
   Genes: WP_028372701.1 or WP_028373690.1 or WP_028374015.1

23. 3-hydroxyacyl-CoA dehydrogenase (3-oxohexanoyl-CoA), EC 1.1.1.35
   3-Oxohexanoyl-CoA + H+ + Nicotinamide adenine dinucleotide - reduced <=> (S)-3-Hydroxyhexanoyl-CoA + Nicotinamide adenine dinucleotide  (cytosol)
   Genes: WP_028373691.1 or WP_028374014.1

24. 3-hydroxyacyl-CoA dehydrogenase (3-oxohexanoyl-CoA), EC 1.1.1.35
   (S)-3-Hydroxyhexanoyl-CoA + Nicotinamide adenine dinucleotide => 3-Oxohexanoyl-CoA + H+ + Nicotinamide adenine dinucleotide - reduced  (cytosol)
   Genes: WP_028373137.1 or WP_028373691.1

25. Acetyl-CoA C-acyltransferase (hexanoyl-CoA) (r), EC 2.3.1.9
   Acetyl-CoA + Hexanoyl-CoA (n-C6:0CoA) <=> 3-Oxooctanoyl-CoA + Coenzyme A  (cytosol)
   Genes: WP_028372701.1 or WP_028374015.1

26. 3-hydroxyacyl-CoA dehydrogenase (3-oxooctanoyl-CoA), EC 1.1.1.35
   3-Oxooctanoyl-CoA + H+ + Nicotinamide adenine dinucleotide - reduced <=> (S)-3-Hydroxyoctanoyl-CoA + Nicotinamide adenine dinucleotide  (cytosol)
   Genes: WP_028373691.1 or WP_028374014.1

27. 3-hydroxyacyl-CoA dehydrogenase (3-oxooctanoyl-CoA), EC 1.1.1.35
   (S)-3-Hydroxyoctanoyl-CoA + Nicotinamide adenine dinucleotide => 3-Oxooctanoyl-CoA + H+ + Nicotinamide adenine dinucleotide - reduced  (cytosol)
   Genes: WP_028373137.1 or WP_028373691.1

28. Acetyl-CoA C-acyltransferase (octanoyl-CoA) (r), EC 2.3.1.9
   Acetyl-CoA + Octanoyl-CoA (n-C8:0CoA) <=> 3-Oxodecanoyl-CoA + Coenzyme A  (cytosol)
   Genes: WP_028372701.1 or WP_028374015.1

29. 3-hydroxyacyl-CoA dehydrogenase (3-oxodecanoyl-CoA), EC 1.1.1.35
   3-Oxodecanoyl-CoA + H+ + Nicotinamide adenine dinucleotide - reduced <=> (S)-3-Hydroxydecanoyl-CoA + Nicotinamide adenine dinucleotide  (cytosol)
   Genes: WP_028373691.1 or WP_028374014.1

30. 3-hydroxyacyl-CoA dehydratase (3-hydroxydecanoyl-CoA), EC 4.2.1.74
   (S)-3-Hydroxydecanoyl-CoA <=> Trans-Dec-2-enoyl-CoA + H2O  (cytosol)
   Genes: WP_028373691.1 or WP_028374310.1

31. Acyl-CoA dehydrogenase (decanoyl-CoA), EC 1.3.99.3
   Decanoyl-CoA (n-C10:0CoA) + Flavin adenine dinucleotide oxidized <=> Trans-Dec-2-enoyl-CoA + Flavin adenine dinucleotide reduced  (cytosol)
   Genes: WP_028372270.1 or WP_028372484.1 or WP_028373117.1 or WP_028374309.1

32. 3-hydroxyacyl-CoA dehydrogenase (3-oxodecanoyl-CoA), EC 1.1.1.35
   (S)-3-Hydroxydecanoyl-CoA + Nicotinamide adenine dinucleotide => 3-Oxodecanoyl-CoA + H+ + Nicotinamide adenine dinucleotide - reduced  (cytosol)
   Genes: WP_028373137.1 or WP_028373691.1

33. Acetyl-CoA C-acyltransferase (dodecanoyl-CoA) (r), EC 2.3.1.9
   Acetyl-CoA + Dodecanoyl-CoA (n-C12:0CoA) <=> 3-Oxotetradecanoyl-CoA + Coenzyme A  (cytosol)
   Genes: WP_028372701.1 or WP_028374015.1

34. 3-hydroxyacyl-CoA dehydrogenase (3-oxotetradecanoyl-CoA), EC 1.1.1.35
   3-Oxotetradecanoyl-CoA + H+ + Nicotinamide adenine dinucleotide - reduced <=> (S)-3-Hydroxytetradecanoyl-CoA + Nicotinamide adenine dinucleotide  (cytosol)
   Genes: WP_028373691.1 or WP_028374014.1

35. 3-hydroxyacyl-CoA dehydrogenase (3-oxotetradecanoyl-CoA), EC 1.1.1.35
   (S)-3-Hydroxytetradecanoyl-CoA + Nicotinamide adenine dinucleotide => 3-Oxotetradecanoyl-CoA + H+ + Nicotinamide adenine dinucleotide - reduced  (cytosol)
   Genes: WP_028373137.1 or WP_028373691.1

36. Acetyl-CoA C-acyltransferase (tetradecanoyl-CoA) (r), EC 2.3.1.9
   Acetyl-CoA + Tetradecanoyl-CoA (n-C14:0CoA) <=> 3-Oxohexadecanoyl-CoA + Coenzyme A  (cytosol)
   Genes: WP_028372701.1 or WP_028374015.1

37. 3-hydroxyacyl-CoA dehydrogenase (3-oxohexadecanoyl-CoA), EC 1.1.1.35
   3-Oxohexadecanoyl-CoA + H+ + Nicotinamide adenine dinucleotide - reduced <=> (S)-3-Hydroxyhexadecanoyl-CoA + Nicotinamide adenine dinucleotide  (cytosol)
   Genes: WP_028373691.1 or WP_028374014.1

38. 3-hydroxyacyl-CoA dehydrogenase (3-oxohexadecanoyl-CoA), EC 1.1.1.35
   (S)-3-Hydroxyhexadecanoyl-CoA + Nicotinamide adenine dinucleotide => 3-Oxohexadecanoyl-CoA + H+ + Nicotinamide adenine dinucleotide - reduced  (cytosol)
   Genes: WP_028373137.1 or WP_028373691.1

39. Acetyl-CoA acyltransferase (hexadecanoyl-CoA), (r)
   3-Oxooctadecanoyl-CoA + Coenzyme A <=> Acetyl-CoA + Palmitoyl-CoA (n-C16:0CoA)  (cytosol)
   Genes: WP_028372701.1

40. Acetyl-CoA carboxylase, EC 6.4.1.2
   Acetyl-CoA + ATP + Bicarbonate => ADP + H+ + Malonyl-CoA + Phosphate  (cytosol)
   Genes: WP_028372131.1 and WP_028372132.1 and WP_028373068.1 and WP_028374151.1

41. Malonyl-CoA-ACP transacylase, EC 2.3.1.86
   Acyl carrier protein + Malonyl-CoA <=> Coenzyme A + Malonyl-[acyl-carrier protein]  (cytosol)
   Genes: WP_028373611.1 or (WP_028373609.1 and WP_028373611.1)

42. Fatty acid biosynthesis (n-C12:0)
   Acetoacetyl-ACP + 14 H+ + 4 Malonyl-[acyl-carrier protein] + 10 Nicotinamide adenine dinucleotide phosphate - reduced => 4 Acyl carrier protein + 4 CO2 + Dodecanoyl-ACP (n-C12:0ACP) + 5 H2O + 10 Nicotinamide adenine dinucleotide phosphate  (cytosol)
   Genes: WP_028372175.1 and WP_028373582.1 and WP_028373608.1 and WP_028373610.1

43. Acetyl-CoA ACP transacylase, EC 2.3.1.86
   Acyl carrier protein + Acetyl-CoA <=> Acetyl-ACP + Coenzyme A  (cytosol)
   Genes: WP_028373310.1 or WP_028373612.1 or (WP_028373609.1 and WP_028373612.1)

44. Beta-ketoacyl-ACP synthase, EC 2.3.1.86
   Acetyl-ACP + H+ + Malonyl-[acyl-carrier protein] => Acyl carrier protein + Acetoacetyl-ACP + CO2  (cytosol)
   Genes: WP_028372349.1 or WP_028373310.1 or WP_028373608.1

45. Fatty acid biosynthesis (n-C14:0)
   Acetoacetyl-ACP + 17 H+ + 5 Malonyl-[acyl-carrier protein] + 12 Nicotinamide adenine dinucleotide phosphate - reduced => 5 Acyl carrier protein + 5 CO2 + 6 H2O + Myristoyl-ACP (n-C14:0ACP) + 12 Nicotinamide adenine dinucleotide phosphate  (cytosol)
   Genes: WP_028372175.1 and WP_028373582.1 and WP_028373608.1 and WP_028373610.1

46. Fatty acid biosynthesis (n-C16:0)
   Acetoacetyl-ACP + 20 H+ + 6 Malonyl-[acyl-carrier protein] + 14 Nicotinamide adenine dinucleotide phosphate - reduced => 6 Acyl carrier protein + 6 CO2 + 7 H2O + 14 Nicotinamide adenine dinucleotide phosphate + Palmitoyl-ACP (n-C16:0ACP)  (cytosol)
   Genes: WP_028372175.1 and WP_028373582.1 and WP_028373608.1 and WP_028373610.1

47. 3-hydroxy-myristoyl-ACP synthesis
   Dodecanoyl-ACP (n-C12:0ACP) + 2 H+ + Malonyl-[acyl-carrier protein] + Nicotinamide adenine dinucleotide phosphate - reduced => (R)-3-Hydroxytetradecanoyl-[acyl-carrier protein] + Acyl carrier protein + CO2 + Nicotinamide adenine dinucleotide phosphate  (cytosol)
   Genes: WP_028373608.1 and WP_028373610.1

48. Beta-ketoacyl-ACP synthase (2), EC 2.3.1.180
   Acetyl-CoA + H+ + Malonyl-[acyl-carrier protein] => Acetoacetyl-ACP + CO2 + Coenzyme A  (cytosol)
   Genes: WP_028373310.1 or WP_028373612.1

49. Malonyl-ACP decarboxylase, EC 4.1.1.87
   H+ + Malonyl-[acyl-carrier protein] => Acetyl-ACP + CO2  (cytosol)
   Genes: WP_028373310.1

50. Acetyl-CoA C-acyltransferase (decanoyl-CoA) (r), EC 2.3.1.9
   3-Oxododecanoyl-CoA + Coenzyme A => Acetyl-CoA + Decanoyl-CoA (n-C10:0CoA)  (cytosol)
   Genes: WP_028372701.1 or WP_028374015.1

51. CDP-Diacylglycerol pyrophostatase (Ecoli)
   H2O + 0.02 CDPdiacylglycerol (E coli) => CMP + 2 H+ + 0.02 Phosphatidate (E.coli)  (cytosol)

52. CDP-Diacylglycerol synthetase (Ecoli)
   CTP + H+ + 0.02 Phosphatidate (E.coli) <=> Diphosphate + 0.02 CDPdiacylglycerol (E coli)  (cytosol)
   Genes: WP_028372170.1

53. 3-hydroxyacyl-CoA dehydrogenase (3-oxododecanoyl-CoA), EC 1.1.1.35
   3-Oxododecanoyl-CoA + H+ + Nicotinamide adenine dinucleotide - reduced <=> (S)-3-Hydroxydodecanoyl-CoA + Nicotinamide adenine dinucleotide  (cytosol)
   Genes: WP_028373691.1 or WP_028374014.1

54. 3-hydroxyacyl-CoA dehydrogenase (3-oxododecanoyl-CoA), EC 1.1.1.35
   (S)-3-Hydroxydodecanoyl-CoA + Nicotinamide adenine dinucleotide => 3-Oxododecanoyl-CoA + H+ + Nicotinamide adenine dinucleotide - reduced  (cytosol)
   Genes: WP_028373137.1 or WP_028373691.1

55. 3-hydroxyacyl-CoA dehydrogenase (3-oxooctadecanoyl-CoA), peroxisomal, EC 1.1.1.35
   3-Oxooctadecanoyl-CoA + H+ + Nicotinamide adenine dinucleotide - reduced <=> (S)-3-Hydroxyoctadecanoyl-CoA + Nicotinamide adenine dinucleotide  (cytosol)
   Genes: WP_028373691.1

56. 3-hydroxyacyl-CoA dehydrogenase (3-oxooctadecanoyl-CoA), EC 1.1.1.35
   (S)-3-Hydroxyoctadecanoyl-CoA + Nicotinamide adenine dinucleotide => 3-Oxooctadecanoyl-CoA + H+ + Nicotinamide adenine dinucleotide - reduced  (cytosol)
   Genes: WP_028373691.1

Genes: WP_028372701.1, WP_028373690.1, WP_028374015.1, WP_028372131.1, WP_028372132.1, WP_028373068.1, WP_028374151.1, WP_028372270.1, WP_028372484.1, WP_028373117.1, WP_028374309.1, WP_028373310.1, WP_028373612.1, WP_028373609.1, WP_028372175.1, WP_028373582.1, WP_028373608.1, WP_028373610.1, WP_028373691.1, WP_028374310.1, WP_028372170.1, WP_028373137.1, WP_028374014.1, WP_028372349.1, WP_028373417.1, WP_028373611.1